L-valine biosynthesis in Lautropia mirabilis ATCC 51599

Class: Amino-acid biosynthesis. Proteins placed by automatic annotation (unreviewed entries).

Sub-pathway: L-valine from pyruvate
Step 1 of 4: acetolactate synthase (EC 2.2.1.6). Genes: ilvB (HMPREF0551_0467, E7RUV5), ilvN (HMPREF0551_0468, E7RUV6)
  2 pyruvate + H(+) = (2S)-2-acetolactate + CO2 [RHEA:25249]
Step 2 of 4: ketol-acid reductoisomerase (NADP(+)) (EC 1.1.1.86); ketol-acid reductoisomerase [NAD(P)(+)] (EC 1.1.1.383). Genes: ilvC (HMPREF0551_0469, E7RUV7)
  (2R)-2,3-dihydroxy-3-methylbutanoate + NADP(+) = (2S)-2-acetolactate + NADPH + H(+) [RHEA:22068]
  (2R,3R)-2,3-dihydroxy-3-methylpentanoate + NADP(+) = (S)-2-ethyl-2-hydroxy-3-oxobutanoate + NADPH + H(+) [RHEA:13493]
Step 3 of 4: dihydroxy-acid dehydratase (EC 4.2.1.9). Genes: ilvD (HMPREF0551_1251, E7RX38)
  (2R)-2,3-dihydroxy-3-methylbutanoate = 3-methyl-2-oxobutanoate + H2O [RHEA:24809]
  (2R,3R)-2,3-dihydroxy-3-methylpentanoate = (S)-3-methyl-2-oxopentanoate + H2O [RHEA:27694]
Step 4 of 4: branched-chain-amino-acid transaminase (EC 2.6.1.42). Genes: ilvE (HMPREF0551_1685, E7RYC1)
  L-valine + 2-oxoglutarate = 3-methyl-2-oxobutanoate + L-glutamate [RHEA:24813]
  L-leucine + 2-oxoglutarate = 4-methyl-2-oxopentanoate + L-glutamate [RHEA:18321]
  L-isoleucine + 2-oxoglutarate = (S)-3-methyl-2-oxopentanoate + L-glutamate [RHEA:24801]
